Organism: Cucumis sativus L.
Source: MapMan bin assignment (PLAZA 5.0)

HRD1 E3 ligase complex (6):
CsaV3_1G033990 CsaV3_2G004570 CsaV3_5G004410 CsaV3_1G007190 CsaV3_1G028340 CsaV3_1G031840

Substrate extraction (4):
CsaV3_1G039940, CsaV3_4G004150, CsaV3_6G001200, CsaV3_6G049120

Substrate processing (4):
CsaV3_2G004220, CsaV3_3G041070, CsaV3_4G002250, CsaV3_7G010210

Delivery to (6):
CsaV3_3G041900 CsaV3_5G034230 CsaV3_3G000340 CsaV3_7G001800 CsaV3_7G021370 CsaV3_3G032680

MapMan bin: Protein homeostasis > ubiquitin-proteasome system > membrane-associated protein degradation > ER-associated protein degradation (ERAD)
Identifier: 19.2.4.2
Parent bin: Protein homeostasis > ubiquitin-proteasome system > membrane-associated protein degradation
Child terms with annotated genes: Protein homeostasis > ubiquitin-proteasome system > membrane-associated protein degradation > ER-associated protein degradation (ERAD) > HRD1 E3 ubiquitin ligase complex (6); Protein homeostasis > ubiquitin-proteasome system > membrane-associated protein degradation > ER-associated protein degradation (ERAD) > substrate extraction (4); Protein homeostasis > ubiquitin-proteasome system > membrane-associated protein degradation > ER-associated protein degradation (ERAD) > substrate processing (4); Protein homeostasis > ubiquitin-proteasome system > membrane-associated protein degradation > ER-associated protein degradation (ERAD) > delivery to proteasome (6)
